AGORA2 Bacteroides coprocola M16 DSM 17136: Pentose and glucuronate interconversions
Organism: Bacteroides coprocola M16 DSM 17136
10 reactions and 11 genes.

- D-ribulose 5-phosphate(2-) <-> D-Arabinose 5-phosphate in the cytosol. arabinose-5-phosphate isomerase (EC 5.3.1.13), encoded by 470145.6.peg.1181.
- D-Altronate -> 2-Dehydro-3-deoxy-D-gluconate + H2O in the cytosol. altronate hydrolase (EC 4.2.1.7), encoded by 470145.6.peg.1480.
- 2-Dehydro-3-deoxy-D-gluconate + ATP -> 2-Dehydro-3-deoxy-D-gluconate 6-phosphate + ADP + H+ in the cytosol. 2-dehydro-3-deoxygluconokinase (EC 2.7.1.178, 2.7.1.45), encoded by 470145.6.peg.1482 or 470145.6.peg.3298.
- D-glucuronate <-> D-Fructuronate in the cytosol. glucuronate isomerase (D-glucuronate) (EC 5.3.1.12), encoded by 470145.6.peg.2551.
- D-Galacturonate <-> D-Tagaturonate in the cytosol. glucuronate isomerase (D-galacturonate) (EC 5.3.1.12), encoded by 470145.6.peg.2551.
- D-Altronate + NAD+ <-> H+ + NADH + D-Tagaturonate in the cytosol. tagaturonate reductase (EC 1.1.1.58), encoded by 470145.6.peg.2552.
- L-Ribulose 5-phosphate <-> L-Xylulose 5-phosphate in the cytosol. L-ribulose-5-phosphate 3-epimerase (EC 5.1.3.22, 5.-.-.-), encoded by 470145.6.1077_38.peg.
- ATP + L-xylulose <-> ADP + H+ + L-Xylulose 1-phosphate in the cytosol. Rhamnulokinase (EC 2.7.1.5), encoded by 470145.6.peg.1002.
- H2O + 2 NAD+ + UDPglucose <-> 3 H+ + 2 NADH + UDP-D-glucuronate in the cytosol. UDPglucoseNAD+ oxidoreductase (EC 1.1.1.22), encoded by 470145.6.peg.2178 and 470145.6.peg.3112.
- aldehydo-D-xylose <-> D-xylulose in the cytosol. xylose isomerase (EC 5.3.1.5), encoded by 470145.6.peg.1452.

Genes: 470145.6.peg.1181, 470145.6.peg.1480, 470145.6.peg.1482, 470145.6.peg.3298, 470145.6.peg.2551, 470145.6.1077_38.peg, 470145.6.peg.1002, 470145.6.peg.2552, 470145.6.peg.2178, 470145.6.peg.3112, 470145.6.peg.1452